One subsystem of AGORA2 Bacillus sp 7 6 55CFAA CT2, a genome-scale metabolic model of Bacillus sp 7 6 55CFAA CT2, version 2.01: 119 reactions and 25 genes.

- 2-methylpropionyl-ACP,isobutyryl-ACP + H+ + Malonyl-[acyl-carrier protein] => 4-methyl-3-oxo-pentanoyl-ACP + acyl carrier protein + CO2 in the cytosol. 2-methylpropionyl-ACPmalonyl-[acyl-carrier-protein] C-acyltransferase (decarboxylating) (EC 2.3.1.41), encoded by HMPREF1014_RS17865 and HMPREF1014_RS17860.
- 4-methyl-3-oxo-pentanoyl-ACP + H+ + NADPH <=> 4-methyl-3-hydroxy-pentanoyl-ACP + NADP+ in the cytosol. 4-methyl-3-oxo-pentanoyl-ACPNADP+ oxidoreductase (EC 1.1.1.100), encoded by HMPREF1014_RS24325 or HMPREF1014_RS06655 or HMPREF1014_RS01340 or HMPREF1014_RS17375 or HMPREF1014_RS04365 or HMPREF1014_RS05215 or HMPREF1014_RS09845.
- 3-methylbutanoyl-ACP,isovaleryl-ACP + H+ + Malonyl-[acyl-carrier protein] => 5-methyl-3-oxo-hexanoyl-ACP + acyl carrier protein + CO2 in the cytosol. 3-methylbutanoyl-ACPmalonyl-[acyl-carrier-protein] C-acyltransferase (decarboxylating) (EC 2.3.1.41), encoded by HMPREF1014_RS17860 and HMPREF1014_RS17865.
- 5-methyl-3-oxo-hexanoyl-ACP + H+ + NADPH <=> 5-methyl-3-hydroxy-hexanoyl-ACP + NADP+ in the cytosol. 5-methyl-3-oxo-hexanoyl-ACPNADP+ oxidoreductase (EC 1.1.1.100), encoded by HMPREF1014_RS17375 or HMPREF1014_RS01340 or HMPREF1014_RS09845 or HMPREF1014_RS05215 or HMPREF1014_RS04365 or HMPREF1014_RS06655 or HMPREF1014_RS24325.
- 5-methyl-3-hydroxy-hexanoyl-ACP => 5-methyl-trans-hex-2-enoyl-ACP + H2O in the cytosol. 5-methyl-3-hydroxy-hexanoyl-ACP hydro-lyase (EC 4.2.1.59), no gene assigned.
- 5-methyl-trans-hex-2-enoyl-ACP + H+ + NADH => 5-methyl-hexanoyl-ACP + NAD+ in the cytosol. 5-methyl-trans-hex-2-enoyl-ACPNAD+ oxidoreductase (A-specific) (EC 1.3.1.9), encoded by HMPREF1014_RS18085.
- 5-methyl-hexanoyl-ACP + H+ + Malonyl-[acyl-carrier protein] => 7-methyl-3-oxo-octanoyl-ACP + acyl carrier protein + CO2 in the cytosol. 5-methyl-hexanoyl-ACPmalonyl-[acyl-carrier-protein] C-acyltransferase (decarboxylating) (EC 2.3.1.41), encoded by HMPREF1014_RS17860 and HMPREF1014_RS17865.
- 7-methyl-3-oxo-octanoyl-ACP + H+ + NADPH <=> 7-methyl-3-hydroxy-octanoyl-ACP + NADP+ in the cytosol. 7-methyl-3-oxo-octanoyl-ACPNADP+ oxidoreductase (EC 1.1.1.100), encoded by HMPREF1014_RS06655 or HMPREF1014_RS24325 or HMPREF1014_RS09845 or HMPREF1014_RS04365 or HMPREF1014_RS05215 or HMPREF1014_RS17375 or HMPREF1014_RS01340.
- 7-methyl-3-hydroxy-octanoyl-ACP => 7-methyl-trans-oct-2-enoyl-ACP + H2O in the cytosol. 7-methyl-3-hydroxy-octanoyl-ACP hydro-lyase (EC 4.2.1.59), no gene assigned.
- 7-methyl-trans-oct-2-enoyl-ACP + H+ + NADH => 7-methyl-octanoyl-ACP + NAD+ in the cytosol. 7-methyl-trans-oct-2-enoyl-ACPNAD+ oxidoreductase (A-specific) (EC 1.3.1.9), encoded by HMPREF1014_RS18085.
- 7-methyl-octanoyl-ACP + H+ + Malonyl-[acyl-carrier protein] => 9-methyl-3-oxo-decanoyl-ACP + acyl carrier protein + CO2 in the cytosol. 7-methyl-octanoyl-ACPmalonyl-[acyl-carrier-protein] C-acyltransferase (decarboxylating) (EC 2.3.1.41), encoded by HMPREF1014_RS17860 and HMPREF1014_RS17865.
- 9-methyl-3-oxo-decanoyl-ACP + H+ + NADPH <=> 9-methyl-3-hydroxy-decanoyl-ACP + NADP+ in the cytosol. 9-methyl-3-oxo-decanoyl-ACPNADP+ oxidoreductase (EC 1.1.1.100), encoded by HMPREF1014_RS09845 or HMPREF1014_RS05215 or HMPREF1014_RS04365 or HMPREF1014_RS17375 or HMPREF1014_RS01340 or HMPREF1014_RS06655 or HMPREF1014_RS24325.
- 9-methyl-3-hydroxy-decanoyl-ACP => 9-methyl-trans-dec-2-enoyl-ACP + H2O in the cytosol. 9-methyl-3-hydroxy-decanoyl-ACP hydro-lyase (EC 4.2.1.59), no gene assigned.
- 9-methyl-trans-dec-2-enoyl-ACP + H+ + NADH => 9-methyl-decanoyl-ACP + NAD+ in the cytosol. 9-methyl-trans-dec-2-enoyl-ACPNAD+ oxidoreductase (A-specific) (EC 1.3.1.9), encoded by HMPREF1014_RS18085.
- 9-methyl-decanoyl-ACP + H+ + Malonyl-[acyl-carrier protein] => 11-methyl-3-oxo-dodecanoyl-ACP + acyl carrier protein + CO2 in the cytosol. 9-methyl-decanoyl-ACPmalonyl-[acyl-carrier-protein] C-acyltransferase (decarboxylating) (EC 2.3.1.41), encoded by HMPREF1014_RS17860 and HMPREF1014_RS17865.
- 11-methyl-3-oxo-dodecanoyl-ACP + H+ + NADPH <=> 11-methyl-3-hydroxy-dodecanoyl-ACP + NADP+ in the cytosol. 11-methyl-3-oxo-dodecanoyl-ACPNADP+ oxidoreductase (EC 1.1.1.100), encoded by HMPREF1014_RS06655 or HMPREF1014_RS24325 or HMPREF1014_RS09845 or HMPREF1014_RS04365 or HMPREF1014_RS05215 or HMPREF1014_RS17375 or HMPREF1014_RS01340.
- 11-methyl-3-hydroxy-dodecanoyl-ACP => 11-methyl-trans-dodec-2-enoyl-ACP + H2O in the cytosol. 11-methyl-3-hydroxy-dodecanoyl-ACP hydro-lyase (EC 4.2.1.59), no gene assigned.
- 11-methyl-trans-dodec-2-enoyl-ACP + H+ + NADH => 11-methyl-dodecanoyl-ACP + NAD+ in the cytosol. 11-methyl-trans-dodec-2-enoyl-ACPNAD+ oxidoreductase (A-specific) (EC 1.3.1.9), encoded by HMPREF1014_RS18085.
- 11-methyl-dodecanoyl-ACP + H+ + Malonyl-[acyl-carrier protein] => 13-methyl-3-oxo-tetra-decanoyl-ACP + acyl carrier protein + CO2 in the cytosol. 11-methyl-dodecanoyl-ACPmalonyl-[acyl-carrier-protein] C-acyltransferase (decarboxylating) (EC 2.3.1.41), encoded by HMPREF1014_RS17865 and HMPREF1014_RS17860.
- 13-methyl-3-oxo-tetra-decanoyl-ACP + H+ + NADPH <=> 13-methyl-3-hydroxy-tetra-decanoyl-ACP + NADP+ in the cytosol. 13-methyl-3-oxo-tetra-decanoyl-ACPNADP+ oxidoreductase (EC 1.1.1.100), encoded by HMPREF1014_RS06655 or HMPREF1014_RS24325 or HMPREF1014_RS01340 or HMPREF1014_RS17375 or HMPREF1014_RS09845 or HMPREF1014_RS04365 or HMPREF1014_RS05215.
- 13-methyl-3-hydroxy-tetra-decanoyl-ACP => 13-methyl-trans-tetra-dec-2-enoyl-ACP + H2O in the cytosol. 13-methyl-3-hydroxy-tetra-decanoyl-ACP hydro-lyase (EC 4.2.1.59), no gene assigned.
- 13-methyl-trans-tetra-dec-2-enoyl-ACP + H+ + NADH => 13-methyl-tetra-decanoyl-ACP + NAD+ in the cytosol. 13-methyl-trans-tetra-dec-2-enoyl-ACPNAD+ oxidoreductase (A-specific) (EC 1.3.1.9), encoded by HMPREF1014_RS18085.
- 13-methyl-tetra-decanoyl-ACP + H+ + Malonyl-[acyl-carrier protein] => 15-methyl-3-oxo-hexa-decanoyl-ACP + acyl carrier protein + CO2 in the cytosol. 13-methyl-tetra-decanoyl-ACPmalonyl-[acyl-carrier-protein] C-acyltransferase (decarboxylating) (EC 2.3.1.41), encoded by HMPREF1014_RS17860 and HMPREF1014_RS17865.
- 15-methyl-3-oxo-hexa-decanoyl-ACP + H+ + NADPH <=> 15-methyl-3-hydroxy-hexa-decanoyl-ACP + NADP+ in the cytosol. 15-methyl-3-oxo-hexa-decanoyl-ACPNADP+ oxidoreductase (EC 1.1.1.100), encoded by HMPREF1014_RS09845 or HMPREF1014_RS05215 or HMPREF1014_RS04365 or HMPREF1014_RS17375 or HMPREF1014_RS01340 or HMPREF1014_RS06655 or HMPREF1014_RS24325.
- 15-methyl-3-hydroxy-hexa-decanoyl-ACP => 15-methyl-trans-hexa-dec-2-enoyl-ACP + H2O in the cytosol. 15-methyl-3-hydroxy-hexa-decanoyl-ACP hydro-lyase (EC 4.2.1.59), no gene assigned.
- 15-methyl-trans-hexa-dec-2-enoyl-ACP + H+ + NADH => 15-methyl-hexa-decanoyl-ACP + NAD+ in the cytosol. 15-methyl-trans-hexa-dec-2-enoyl-ACPNAD+ oxidoreductase (A-specific) (EC 1.3.1.9), encoded by HMPREF1014_RS18085.
- 2-methylbutanoyl-ACP,2-methylbutyryl-ACP + H+ + Malonyl-[acyl-carrier protein] => 4-methyl-3-oxo-hexanoyl-ACP + acyl carrier protein + CO2 in the cytosol. 4-methyl-3-oxo-hexanoyl-ACPmalonyl-[acyl-carrier-protein] C-acyltransferase (decarboxylating) (EC 2.3.1.41), encoded by HMPREF1014_RS17860 and HMPREF1014_RS17865.
- 4-methyl-3-oxo-hexanoyl-ACP + H+ + NADPH <=> 4-methyl-3-hydroxy-hexanoyl-ACP + NADP+ in the cytosol. 4-methyl-3-oxo-hexanoyl-ACPNADP+ oxidoreductase (EC 1.1.1.100), encoded by HMPREF1014_RS24325 or HMPREF1014_RS06655 or HMPREF1014_RS05215 or HMPREF1014_RS04365 or HMPREF1014_RS09845 or HMPREF1014_RS17375 or HMPREF1014_RS01340.
- 4-methyl-3-hydroxy-hexanoyl-ACP => 4-methyl-trans-hex-2-enoyl-ACP + H2O in the cytosol. 4-methyl-3-hydroxy-hexanoyl-ACP hydro-lyase (EC 4.2.1.59), no gene assigned.
- 4-methyl-trans-hex-2-enoyl-ACP + H+ + NADH => 4-methyl-hexanoyl-ACP + NAD+ in the cytosol. 4-methyl-trans-hex-2-enoyl-ACPNAD+ oxidoreductase (A-specific) (EC 1.3.1.9), encoded by HMPREF1014_RS18085.
- 4-methyl-hexanoyl-ACP + H+ + Malonyl-[acyl-carrier protein] => 6-methyl-3-oxo-octanoyl-ACP + acyl carrier protein + CO2 in the cytosol. 4-methyl-hexanoyl-ACPmalonyl-[acyl-carrier-protein] C-acyltransferase (decarboxylating) (EC 2.3.1.41), encoded by HMPREF1014_RS17865 and HMPREF1014_RS17860.
- 6-methyl-3-oxo-octanoyl-ACP + H+ + NADPH <=> 6-methyl-3-hydroxy-octanoyl-ACP + NADP+ in the cytosol. 6-methyl-3-oxo-octanoyl-ACPNADP+ oxidoreductase (EC 1.1.1.100), encoded by HMPREF1014_RS01340 or HMPREF1014_RS17375 or HMPREF1014_RS09845 or HMPREF1014_RS04365 or HMPREF1014_RS05215 or HMPREF1014_RS24325 or HMPREF1014_RS06655.
- 6-methyl-3-hydroxy-octanoyl-ACP => 6-methyl-trans-oct-2-enoyl-ACP + H2O in the cytosol. 6-methyl-3-hydroxy-octanoyl-ACP hydro-lyase (EC 4.2.1.59), no gene assigned.
- 6-methyl-trans-oct-2-enoyl-ACP + H+ + NADH => 6-methyl-octanoyl-ACP + NAD+ in the cytosol. 6-methyl-trans-oct-2-enoyl-ACPNAD+ oxidoreductase (A-specific) (EC 1.3.1.9), encoded by HMPREF1014_RS18085.
- 6-methyl-octanoyl-ACP + H+ + Malonyl-[acyl-carrier protein] => 8-methyl-3-oxo-decanoyl-ACP + acyl carrier protein + CO2 in the cytosol. 6-methyl-octanoyl-ACPmalonyl-[acyl-carrier-protein] C-acyltransferase (decarboxylating) (EC 2.3.1.41), encoded by HMPREF1014_RS17865 and HMPREF1014_RS17860.
- 8-methyl-3-oxo-decanoyl-ACP + H+ + NADPH <=> 8-methyl-3-hydroxy-decanoyl-ACP + NADP+ in the cytosol. 8-methyl-3-oxo-decanoyl-ACPNADP+ oxidoreductase (EC 1.1.1.100), encoded by HMPREF1014_RS24325 or HMPREF1014_RS06655 or HMPREF1014_RS09845 or HMPREF1014_RS05215 or HMPREF1014_RS04365 or HMPREF1014_RS01340 or HMPREF1014_RS17375.
- 8-methyl-3-hydroxy-decanoyl-ACP => 8-methyl-trans-dec-2-enoyl-ACP + H2O in the cytosol. 8-methyl-3-hydroxy-decanoyl-ACP hydro-lyase (EC 4.2.1.59), no gene assigned.
- 8-methyl-trans-dec-2-enoyl-ACP + H+ + NADH => 8-methyl-decanoyl-ACP + NAD+ in the cytosol. 8-methyl-trans-dec-2-enoyl-ACPNAD+ oxidoreductase (A-specific) (EC 1.3.1.9), encoded by HMPREF1014_RS18085.
- 8-methyl-decanoyl-ACP + H+ + Malonyl-[acyl-carrier protein] => 10-methyl-3-oxo-dodecanoyl-ACP + acyl carrier protein + CO2 in the cytosol. 8-methyl-decanoyl-ACPmalonyl-[acyl-carrier-protein] C-acyltransferase (decarboxylating) (EC 2.3.1.41), encoded by HMPREF1014_RS17865 and HMPREF1014_RS17860.
- 10-methyl-3-oxo-dodecanoyl-ACP + H+ + NADPH <=> 10-methyl-3-hydroxy-dodecanoyl-ACP + NADP+ in the cytosol. 10-methyl-3-oxo-dodecanoyl-ACPNADP+ oxidoreductase (EC 1.1.1.100), encoded by HMPREF1014_RS24325 or HMPREF1014_RS06655 or HMPREF1014_RS17375 or HMPREF1014_RS01340 or HMPREF1014_RS05215 or HMPREF1014_RS04365 or HMPREF1014_RS09845.
- 10-methyl-3-hydroxy-dodecanoyl-ACP => 10-methyl-trans-dodec-2-enoyl-ACP + H2O in the cytosol. 10-methyl-3-hydroxy-dodecanoyl-ACP hydro-lyase (EC 4.2.1.59), no gene assigned.
- 10-methyl-trans-dodec-2-enoyl-ACP + H+ + NADH => 10-methyl-dodecanoyl-ACP + NAD+ in the cytosol. 10-methyl-trans-dodec-2-enoyl-ACPNAD+ oxidoreductase (A-specific) (EC 1.3.1.9), encoded by HMPREF1014_RS18085.
- 10-methyl-dodecanoyl-ACP + H+ + Malonyl-[acyl-carrier protein] => 12-methyl-3-oxo-tetra-decanoyl-ACP + acyl carrier protein + CO2 in the cytosol. 10-methyl-dodecanoyl-ACPmalonyl-[acyl-carrier-protein] C-acyltransferase (decarboxylating) (EC 2.3.1.41), encoded by HMPREF1014_RS17860 and HMPREF1014_RS17865.
- 12-methyl-3-oxo-tetra-decanoyl-ACP + H+ + NADPH <=> 12-methyl-3-hydroxy-tetra-decanoyl-ACP + NADP+ in the cytosol. 12-methyl-3-oxo-tetra-decanoyl-ACPNADP+ oxidoreductase (EC 1.1.1.100), encoded by HMPREF1014_RS06655 or HMPREF1014_RS24325 or HMPREF1014_RS05215 or HMPREF1014_RS04365 or HMPREF1014_RS09845 or HMPREF1014_RS17375 or HMPREF1014_RS01340.
- 12-methyl-3-hydroxy-tetra-decanoyl-ACP => 12-methyl-trans-tetra-dec-2-enoyl-ACP + H2O in the cytosol. 12-methyl-3-hydroxy-tetra-decanoyl-ACP hydro-lyase (EC 4.2.1.59), no gene assigned.
- 12-methyl-trans-tetra-dec-2-enoyl-ACP + H+ + NADH => 12-methyl-tetra-decanoyl-ACP + NAD+ in the cytosol. 12-methyl-trans-tetra-dec-2-enoyl-ACPNAD+ oxidoreductase (A-specific) (EC 1.3.1.9), encoded by HMPREF1014_RS18085.
- 12-methyl-tetra-decanoyl-ACP + H+ + Malonyl-[acyl-carrier protein] => 14-methyl-3-oxo-hexa-decanoyl-ACP + acyl carrier protein + CO2 in the cytosol. 12-methyl-tetra-decanoyl-ACPmalonyl-[acyl-carrier-protein] C-acyltransferase (decarboxylating) (EC 2.3.1.41), encoded by HMPREF1014_RS17860 and HMPREF1014_RS17865.
- 14-methyl-3-oxo-hexa-decanoyl-ACP + H+ + NADPH <=> 14-methyl-3-hydroxy-hexa-decanoyl-ACP + NADP+ in the cytosol. 14-methyl-3-oxo-hexa-decanoyl-ACPNADP+ oxidoreductase (EC 1.1.1.100), encoded by HMPREF1014_RS24325 or HMPREF1014_RS06655 or HMPREF1014_RS05215 or HMPREF1014_RS04365 or HMPREF1014_RS09845 or HMPREF1014_RS01340 or HMPREF1014_RS17375.
- 14-methyl-3-hydroxy-hexa-decanoyl-ACP => 14-methyl-trans-hexa-dec-2-enoyl-ACP + H2O in the cytosol. 14-methyl-3-hydroxy-hexa-decanoyl-ACP hydro-lyase (EC 4.2.1.59), no gene assigned.
- 14-methyl-trans-hexa-dec-2-enoyl-ACP + H+ + NADH => 14-methyl-hexa-decanoyl-ACP + NAD+ in the cytosol. 14-methyl-trans-hexa-dec-2-enoyl-ACPNAD+ oxidoreductase (A-specific) (EC 1.3.1.9), encoded by HMPREF1014_RS18085.
- H+ + NADH + trans-Dec-2-enoyl-[acyl-carrier protein] => Decanoyl-ACP (n-C10:0ACP) + NAD+ in the cytosol. enoyl-[acyl-carrier-protein] reductase (NADH) (n-C10:0) (EC 1.3.1.9), encoded by HMPREF1014_RS18085.
- Decanoyl-ACP (n-C10:0ACP) + H+ + Malonyl-[acyl-carrier protein] => 3-Oxododecanoyl-[acyl-carrier protein] + acyl carrier protein + CO2 in the cytosol. 3-oxoacyl-[acyl-carrier-protein] synthase (n-C12:0) (EC 2.3.1.41), encoded by HMPREF1014_RS17860 and HMPREF1014_RS17865.
- 3-Oxododecanoyl-[acyl-carrier protein] + H+ + NADPH <=> (R)-3-Hydroxydodecanoyl-[acyl-carrier protein] + NADP+ in the cytosol. 3-oxoacyl-[acyl-carrier-protein] reductase (n-C12:0) (EC 1.1.1.100), encoded by HMPREF1014_RS24325 or HMPREF1014_RS06655 or HMPREF1014_RS01340 or HMPREF1014_RS17375 or HMPREF1014_RS05215 or HMPREF1014_RS04365 or HMPREF1014_RS09845.
- 10-methyl-trans-undec-2-enoyl-ACP + H+ + NADH => 10-methyl-undecanoyl-ACP + NAD+ in the cytosol. 10-methyl-trans-undec-2-enoyl-ACPNAD+ oxidoreductase (A-specific) (EC 1.3.1.9), encoded by HMPREF1014_RS18085.
- 10-methyl-undecanoyl-ACP + H+ + Malonyl-[acyl-carrier protein] => 12-methyl-3-oxo-tridecanoyl-ACP + acyl carrier protein + CO2 in the cytosol. 10-methyl-undecanoyl-ACPmalonyl-[acyl-carrier-protein] C-acyltransferase (decarboxylating) (EC 2.3.1.41), encoded by HMPREF1014_RS17865 and HMPREF1014_RS17860.
- 12-methyl-3-oxo-tridecanoyl-ACP + H+ + NADPH <=> 12-methyl-3-hydroxy-tridecanoyl-ACP + NADP+ in the cytosol. 12-methyl-3-oxo-tridecanoyl-ACPNADP+ oxidoreductase (EC 1.1.1.100), encoded by HMPREF1014_RS01340 or HMPREF1014_RS17375 or HMPREF1014_RS04365 or HMPREF1014_RS05215 or HMPREF1014_RS09845 or HMPREF1014_RS24325 or HMPREF1014_RS06655.
- H+ + NADH + trans-Dodec-2-enoyl-[acyl-carrier protein] => Dodecanoyl-ACP (n-C12:0ACP) + NAD+ in the cytosol. enoyl-[acyl-carrier-protein] reductase (NADH) (n-C12:0) (EC 1.3.1.9), encoded by HMPREF1014_RS18085.
- Dodecanoyl-ACP (n-C12:0ACP) + H+ + Malonyl-[acyl-carrier protein] => 3-Oxotetradecanoyl-[acyl-carrier protein] + acyl carrier protein + CO2 in the cytosol. 3-oxoacyl-[acyl-carrier-protein] synthase (n-C14:0) (EC 2.3.1.41), encoded by HMPREF1014_RS17865 and HMPREF1014_RS17860.
- 3-Oxotetradecanoyl-[acyl-carrier protein] + H+ + NADPH <=> (R)-3-Hydroxytetradecanoyl-[acyl-carrier protein] + NADP+ in the cytosol. 3-oxoacyl-[acyl-carrier-protein] reductase (n-C14:0) (EC 1.1.1.100), encoded by HMPREF1014_RS05215 or HMPREF1014_RS04365 or HMPREF1014_RS09845 or HMPREF1014_RS01340 or HMPREF1014_RS17375 or HMPREF1014_RS24325 or HMPREF1014_RS06655.
- 12-methyl-trans-tridec-2-enoyl-ACP + H+ + NADH => 12-methyl-tridecanoyl-ACP + NAD+ in the cytosol. 12-methyl-trans-tridec-2-enoyl-ACPNAD+ oxidoreductase (A-specific) (EC 1.3.1.9), encoded by HMPREF1014_RS18085.
- 12-methyl-tridecanoyl-ACP + H+ + Malonyl-[acyl-carrier protein] => 14-methyl-3-oxo-pentadecanoyl-ACP + acyl carrier protein + CO2 in the cytosol. 12-methyl-tridecanoyl-ACPmalonyl-[acyl-carrier-protein] C-acyltransferase (decarboxylating) (EC 2.3.1.41), encoded by HMPREF1014_RS17860 and HMPREF1014_RS17865.
- 14-methyl-3-oxo-pentadecanoyl-ACP + H+ + NADPH <=> 14-methyl-3-hydroxy-pentadecanoyl-ACP + NADP+ in the cytosol. 14-methyl-3-oxo-pentadecanoyl-ACPNADP+ oxidoreductase (EC 1.1.1.100), encoded by HMPREF1014_RS06655 or HMPREF1014_RS24325 or HMPREF1014_RS09845 or HMPREF1014_RS05215 or HMPREF1014_RS04365 or HMPREF1014_RS01340 or HMPREF1014_RS17375.
- H+ + NADH + trans-Tetradec-2-enoyl-[acyl-carrier protein] => Myristoyl-ACP (n-C14:0ACP) + NAD+ in the cytosol. enoyl-[acyl-carrier-protein] reductase (NADH) (n-C14:0) (EC 1.3.1.9), encoded by HMPREF1014_RS18085.
- H+ + Malonyl-[acyl-carrier protein] + Myristoyl-ACP (n-C14:0ACP) => 3-Oxohexadecanoyl-[acyl-carrier protein] + acyl carrier protein + CO2 in the cytosol. 3-oxoacyl-[acyl-carrier-protein] synthase (n-C16:0) (EC 2.3.1.41), encoded by HMPREF1014_RS17860 and HMPREF1014_RS17865.
- 3-Oxohexadecanoyl-[acyl-carrier protein] + H+ + NADPH <=> R-3-hydroxypalmitoyl-[acyl-carrier protein] + NADP+ in the cytosol. 3-oxoacyl-[acyl-carrier-protein] reductase (n-C16:0) (EC 1.1.1.100), encoded by HMPREF1014_RS04365 or HMPREF1014_RS05215 or HMPREF1014_RS09845 or HMPREF1014_RS01340 or HMPREF1014_RS17375 or HMPREF1014_RS06655 or HMPREF1014_RS24325.
- 14-methyl-trans-pentadec-2-enoyl-ACP + H+ + NADH => 14-methyl-pentadecanoyl-ACP + NAD+ in the cytosol. 14-methyl-trans-pentadec-2-enoyl-ACPNAD+ oxidoreductase (A-specific) (EC 1.3.1.9), encoded by HMPREF1014_RS18085.
- H+ + NADH + trans-Hexadec-2-enoyl-[acyl-carrier protein] => NAD+ + Palmitoyl-ACP (n-C16:0ACP) in the cytosol. enoyl-[acyl-carrier-protein] reductase (NADH) (n-C16:0) (EC 1.3.1.9), encoded by HMPREF1014_RS18085.
- H+ + Malonyl-[acyl-carrier protein] + Palmitoyl-ACP (n-C16:0ACP) => 3-Oxooctadecanoyl-[acyl-carrier protein] + acyl carrier protein + CO2 in the cytosol. 3-oxoacyl-[acyl-carrier-protein] synthase (n-C18:0) (EC 2.3.1.41), encoded by HMPREF1014_RS17865 and HMPREF1014_RS17860.
- 3-Oxooctadecanoyl-[acyl-carrier protein] + H+ + NADPH <=> (R)-3-Hydroxyoctadecanoyl-[acyl-carrier protein] + NADP+ in the cytosol. 3-oxoacyl-[acyl-carrier-protein] reductase (n-C18:0) (EC 1.1.1.100), encoded by HMPREF1014_RS17375 or HMPREF1014_RS01340 or HMPREF1014_RS09845 or HMPREF1014_RS04365 or HMPREF1014_RS05215 or HMPREF1014_RS24325 or HMPREF1014_RS06655.
- H+ + NADH + trans-octadec-2-enoyl-[acyl-carrier protein] => NAD+ + Octadecanoyl-ACP (n-C18:0ACP) in the cytosol. enoyl-[acyl-carrier-protein] reductase (NADH) (n-C18:0) (EC 1.3.1.9), encoded by HMPREF1014_RS18085.
- But-2-enoyl-[acyl-carrier protein] + H+ + NADH => Butyryl-ACP (n-C4:0ACP) + NAD+ in the cytosol. enoyl-[acyl-carrier-protein] reductase (NADH) (n-C4:0) (EC 1.3.1.9), encoded by HMPREF1014_RS18085.
- Butyryl-ACP (n-C4:0ACP) + H+ + Malonyl-[acyl-carrier protein] => 3-Oxohexanoyl-[acyl-carrier protein] + acyl carrier protein + CO2 in the cytosol. 3-oxoacyl-[acyl-carrier-protein] synthase (n-C6:0) (EC 2.3.1.41), encoded by HMPREF1014_RS17865 and HMPREF1014_RS17860.
- 3-Oxohexanoyl-[acyl-carrier protein] + H+ + NADPH <=> (R)-3-Hydroxyhexanoyl-[acyl-carrier protein] + NADP+ in the cytosol. 3-oxoacyl-[acyl-carrier-protein] reductase (n-C6:0) (EC 1.1.1.100), encoded by HMPREF1014_RS24325 or HMPREF1014_RS06655 or HMPREF1014_RS09845 or HMPREF1014_RS04365 or HMPREF1014_RS05215 or HMPREF1014_RS01340 or HMPREF1014_RS17375.
- 4-methyl-trans-pent-2-enoyl-ACP + H+ + NADH => 4-methyl-pentanoyl-ACP + NAD+ in the cytosol. 4-methyl-trans-pent-2-enoyl-ACPNAD+ oxidoreductase (A-specific) (EC 1.3.1.9), encoded by HMPREF1014_RS18085.
- 4-methyl-pentanoyl-ACP + H+ + Malonyl-[acyl-carrier protein] => 6-methyl-3-oxo-heptanoyl-ACP + acyl carrier protein + CO2 in the cytosol. 4-methyl-pentanoyl-ACPmalonyl-[acyl-carrier-protein] C-acyltransferase (decarboxylating) (EC 2.3.1.41), encoded by HMPREF1014_RS17860 and HMPREF1014_RS17865.
- 6-methyl-3-oxo-heptanoyl-ACP + H+ + NADPH <=> 6-methyl-3-hydroxy-heptanoyl-ACP + NADP+ in the cytosol. 6-methyl-3-oxo-heptanoyl-ACPNADP+ oxidoreductase (EC 1.1.1.100), encoded by HMPREF1014_RS24325 or HMPREF1014_RS06655 or HMPREF1014_RS04365 or HMPREF1014_RS05215 or HMPREF1014_RS09845 or HMPREF1014_RS01340 or HMPREF1014_RS17375.
- H+ + NADH + trans-Hex-2-enoyl-[acyl-carrier protein] => Hexanoyl-ACP (n-C6:0ACP) + NAD+ in the cytosol. enoyl-[acyl-carrier-protein] reductase (NADH) (n-C6:0) (EC 1.3.1.9), encoded by HMPREF1014_RS18085.
- H+ + Hexanoyl-ACP (n-C6:0ACP) + Malonyl-[acyl-carrier protein] => 3-Oxooctanoyl-[acyl-carrier protein] + acyl carrier protein + CO2 in the cytosol. 3-oxoacyl-[acyl-carrier-protein] synthase (n-C8:0) (EC 2.3.1.41), encoded by HMPREF1014_RS17865 and HMPREF1014_RS17860.
- 3-Oxooctanoyl-[acyl-carrier protein] + H+ + NADPH <=> (R)-3-Hydroxyoctanoyl-[acyl-carrier protein] + NADP+ in the cytosol. 3-oxoacyl-[acyl-carrier-protein] reductase (n-C8:0) (EC 1.1.1.100), encoded by HMPREF1014_RS06655 or HMPREF1014_RS24325 or HMPREF1014_RS17375 or HMPREF1014_RS01340 or HMPREF1014_RS09845 or HMPREF1014_RS05215 or HMPREF1014_RS04365.
- 6-methyl-trans-hept-2-enoyl-ACP + H+ + NADH => 6-methyl-heptanoyl-ACP + NAD+ in the cytosol. 6-methyl-trans-hept-2-enoyl-ACPNAD+ oxidoreductase (A-specific) (EC 1.3.1.9), encoded by HMPREF1014_RS18085.
- 6-methyl-heptanoyl-ACP + H+ + Malonyl-[acyl-carrier protein] => 8-methyl-3-oxo-nonanoyl-ACP + acyl carrier protein + CO2 in the cytosol. 6-methyl-heptanoyl-ACPmalonyl-[acyl-carrier-protein] C-acyltransferase (decarboxylating) (EC 2.3.1.41), encoded by HMPREF1014_RS17865 and HMPREF1014_RS17860.
- 8-methyl-3-oxo-nonanoyl-ACP + H+ + NADPH <=> 8-methyl-3-hydroxy-nonanoyl-ACP + NADP+ in the cytosol. 8-methyl-3-oxo-nonanoyl-ACPNADP+ oxidoreductase (EC 1.1.1.100), encoded by HMPREF1014_RS04365 or HMPREF1014_RS05215 or HMPREF1014_RS09845 or HMPREF1014_RS17375 or HMPREF1014_RS01340 or HMPREF1014_RS24325 or HMPREF1014_RS06655.
- H+ + NADH + trans-Oct-2-enoyl-[acyl-carrier protein] => NAD+ + Octanoyl-ACP (n-C8:0ACP) in the cytosol. enoyl-[acyl-carrier-protein] reductase (NADH) (n-C8:0) (EC 1.3.1.9), encoded by HMPREF1014_RS18085.
- H+ + Malonyl-[acyl-carrier protein] + Octanoyl-ACP (n-C8:0ACP) => 3-Oxodecanoyl-[acyl-carrier protein] + acyl carrier protein + CO2 in the cytosol. 3-oxoacyl-[acyl-carrier-protein] synthase (n-C10:0) (EC 2.3.1.41), encoded by HMPREF1014_RS17860 and HMPREF1014_RS17865.
- 3-Oxodecanoyl-[acyl-carrier protein] + H+ + NADPH <=> (R)-3-Hydroxydecanoyl-[acyl-carrier protein] + NADP+ in the cytosol. 3-oxoacyl-[acyl-carrier-protein] reductase (n-C10:0) (EC 1.1.1.100), encoded by HMPREF1014_RS17375 or HMPREF1014_RS01340 or HMPREF1014_RS09845 or HMPREF1014_RS05215 or HMPREF1014_RS04365 or HMPREF1014_RS24325 or HMPREF1014_RS06655.
- 8-methyl-trans-non-2-enoyl-ACP + H+ + NADH => 8-methyl-nonanoyl-ACP + NAD+ in the cytosol. 8-methyl-trans-non-2-enoyl-ACPNAD+ oxidoreductase (A-specific) (EC 1.3.1.9), encoded by HMPREF1014_RS18085.
- 8-methyl-nonanoyl-ACP + H+ + Malonyl-[acyl-carrier protein] => 10-methyl-3-oxo-undecanoyl-ACP + acyl carrier protein + CO2 in the cytosol. 8-methyl-nonanoyl-ACPmalonyl-[acyl-carrier-protein] C-acyltransferase (decarboxylating) (EC 2.3.1.41), encoded by HMPREF1014_RS17865 and HMPREF1014_RS17860.
- 10-methyl-3-oxo-undecanoyl-ACP + H+ + NADPH <=> 10-methyl-3-hydroxy-undecanoyl-ACP + NADP+ in the cytosol. 10-methyl-3-oxo-undecanoyl-ACPNADP+ oxidoreductase (EC 1.1.1.100), encoded by HMPREF1014_RS01340 or HMPREF1014_RS17375 or HMPREF1014_RS09845 or HMPREF1014_RS04365 or HMPREF1014_RS05215 or HMPREF1014_RS24325 or HMPREF1014_RS06655.
- 2-Methylprop-2-enoyl-CoA + H2O => (S)-3-Hydroxyisobutyryl-CoA in the cytosol. 3-hydroxyacyl-CoA dehydratase (3-hydroxyisobutyryl-CoA) (EC 4.2.1.17), encoded by HMPREF1014_RS01860.
- (R)-3-hydroxybutanoyl-CoA(4-) <=> crotonoyl-CoA(4-) + H2O in the cytosol. 3-hydroxyacyl-CoA ((R)-3-hydroxybutanoyl-CoA) (EC 4.2.1.55), encoded by HMPREF1014_RS16450 or HMPREF1014_RS18495.
- (S)-3-hydroxybutanoyl-CoA(4-) <=> crotonoyl-CoA(4-) + H2O in the cytosol. 3-hydroxyacyl-CoA dehydratase (3-hydroxybutanoyl-CoA) (EC 4.2.1.17), encoded by HMPREF1014_RS01860.
- 2-methylcrotonoyl-CoA(4-) + H2O <=> (2S,3S)-3-hydroxy-2-methylbutanoyl-CoA(4-) in the cytosol. 2-Methylprop-2-enoyl-CoA (2-Methylbut-2-enoyl-CoA) (EC 4.2.1.17), encoded by HMPREF1014_RS01860 or HMPREF1014_RS23025.
- (2S,3S)-3-hydroxy-2-methylbutanoyl-CoA(4-) + NAD+ <=> 2-methylacetoacetyl-CoA(4-) + H+ + NADH in the cytosol. 3-hydroxyacyl-CoA dehydrogenase (2-Methylacetoacetyl-CoA) (EC 1.1.1.35), encoded by HMPREF1014_RS23025 and HMPREF1014_RS23025.
- ATP + CoA + tetradecanoate (n-C14:0) => AMP + Diphosphate + Tetradecanoyl-CoA (n-C14:0CoA) in the cytosol. Fatty-Acid- Coenzyme A Ligase (Tetradecanoate) (EC 6.2.1.3), encoded by HMPREF1014_RS16410 or HMPREF1014_RS13625 or HMPREF1014_RS24610 or HMPREF1014_RS07810 or HMPREF1014_RS24565 or HMPREF1014_RS24530 or HMPREF1014_RS01850 or HMPREF1014_RS17505 or HMPREF1014_RS06285 or HMPREF1014_RS24540.
- ATP + CoA + Hexadecanoate (n-C16:0) => AMP + Palmitoyl-CoA (n-C16:0CoA) + Diphosphate in the cytosol. C160 Fatty Acid Activation (EC 6.2.1.3), encoded by (HMPREF1014_RS24530 or HMPREF1014_RS01850 or HMPREF1014_RS17505 or HMPREF1014_RS24540 or HMPREF1014_RS06285 or HMPREF1014_RS16410 or HMPREF1014_RS13625 or HMPREF1014_RS24610 or HMPREF1014_RS07810 or HMPREF1014_RS24565) or HMPREF1014_RS12460.
- ATP + CoA + Hexadecenoate (n-C16:1) <=> AMP + Hexadecenoyl-CoA (n-C16:1CoA) + Diphosphate in the cytosol. Fatty-Acid- Coenzyme A Ligase (Hexadecenoate), encoded by HMPREF1014_RS24540 or HMPREF1014_RS06285 or HMPREF1014_RS01850 or HMPREF1014_RS17505 or HMPREF1014_RS24530 or HMPREF1014_RS24565 or HMPREF1014_RS07810 or HMPREF1014_RS24610 or HMPREF1014_RS16410 or HMPREF1014_RS13625.
- ATP + CoA + octadecanoate (n-C18:0) => AMP + Diphosphate + Stearoyl-CoA (n-C18:0CoA) in the cytosol. C180 Fatty Acid Activation (EC 6.2.1.3), encoded by HMPREF1014_RS24530 or HMPREF1014_RS06285 or HMPREF1014_RS24540 or HMPREF1014_RS17505 or HMPREF1014_RS01850 or HMPREF1014_RS24610 or HMPREF1014_RS13625 or HMPREF1014_RS16410 or HMPREF1014_RS24565 or HMPREF1014_RS07810.
- ATP + CoA + octadecenoate (n-C18:1) => AMP + Octadecenoyl-CoA (n-C18:1CoA) + Diphosphate in the cytosol. C181 Fatty Acid Activation (EC 6.2.1.3), encoded by HMPREF1014_RS17505 or HMPREF1014_RS01850 or HMPREF1014_RS06285 or HMPREF1014_RS24540 or HMPREF1014_RS24530 or HMPREF1014_RS07810 or HMPREF1014_RS24565 or HMPREF1014_RS13625 or HMPREF1014_RS16410 or HMPREF1014_RS24610.
- ATP + CoA + Fatty acid (Anteiso-C15:0) <=> fa4coa,Anteiso-C15:0 CoA Anteisopentadecanoyl-CoA + AMP + Diphosphate in the cytosol. fatty-acid--CoA ligase (ANTEISO15) (EC 6.2.1.3), encoded by HMPREF1014_RS24530 or HMPREF1014_RS17505 or HMPREF1014_RS01850 or HMPREF1014_RS24540 or HMPREF1014_RS06285 or HMPREF1014_RS13625 or HMPREF1014_RS16410 or HMPREF1014_RS24610 or HMPREF1014_RS07810 or HMPREF1014_RS24565.
- ATP + CoA + Fatty acid (Anteiso-C17:0) <=> fa12coa,Anteiso-C17:0 CoA Anteisoheptadecanoyl-CoA + AMP + Diphosphate in the cytosol. fatty-acid--CoA ligase (ANTEISO17) (EC 6.2.1.3), encoded by HMPREF1014_RS24530 or HMPREF1014_RS24540 or HMPREF1014_RS06285 or HMPREF1014_RS17505 or HMPREF1014_RS01850 or HMPREF1014_RS24610 or HMPREF1014_RS13625 or HMPREF1014_RS16410 or HMPREF1014_RS24565 or HMPREF1014_RS07810.
- ATP + CoA + Fatty acid (Iso-C14:0) <=> AMP + fa1coa,Iso-C14:0 CoA Isotetradecanoyl-CoA + Diphosphate in the cytosol. fatty-acid--CoA ligase (ISO14) (EC 6.2.1.3), encoded by HMPREF1014_RS13625 or HMPREF1014_RS16410 or HMPREF1014_RS24610 or HMPREF1014_RS07810 or HMPREF1014_RS24565 or HMPREF1014_RS24530 or HMPREF1014_RS17505 or HMPREF1014_RS01850 or HMPREF1014_RS24540 or HMPREF1014_RS06285.
- ATP + CoA + Fatty acid (Iso-C15:0) <=> AMP + fa3coa,Iso-C15:0 CoA Isopentadecanoyl-CoA + Diphosphate in the cytosol. fatty-acid--CoA ligase (ISO15) (EC 6.2.1.3), encoded by HMPREF1014_RS06285 or HMPREF1014_RS24540 or HMPREF1014_RS01850 or HMPREF1014_RS17505 or HMPREF1014_RS24530 or HMPREF1014_RS24565 or HMPREF1014_RS07810 or HMPREF1014_RS24610 or HMPREF1014_RS16410 or HMPREF1014_RS13625.
- ATP + CoA + Fatty acid (iso-C16:0) <=> AMP + fa6coa,Iso-C16:0 CoA Isohexadecanoyl-CoA + Diphosphate in the cytosol. fatty-acid--CoA ligase (ISO16) (EC 6.2.1.3), encoded by HMPREF1014_RS17505 or HMPREF1014_RS01850 or HMPREF1014_RS24540 or HMPREF1014_RS06285 or HMPREF1014_RS24530 or HMPREF1014_RS07810 or HMPREF1014_RS24565 or HMPREF1014_RS13625 or HMPREF1014_RS16410 or HMPREF1014_RS24610.
- ATP + CoA + Fatty acid (Iso-C17:0) <=> AMP + fa11coa, Iso-C17:0 CoA Isoheptadecanoyl-CoA + Diphosphate in the cytosol. fatty-acid--CoA ligase (ISO17) (EC 6.2.1.3), encoded by HMPREF1014_RS24530 or HMPREF1014_RS06285 or HMPREF1014_RS24540 or HMPREF1014_RS01850 or HMPREF1014_RS17505 or HMPREF1014_RS24610 or HMPREF1014_RS16410 or HMPREF1014_RS13625 or HMPREF1014_RS24565 or HMPREF1014_RS07810.
- Acetoacetyl-CoA + H+ + NADH <=> (S)-3-hydroxybutanoyl-CoA(4-) + NAD+ in the cytosol. 3-hydroxyacyl-CoA dehydrogenase (acetoacetyl-CoA) (EC 1.1.1.35), encoded by HMPREF1014_RS23025 and HMPREF1014_RS23025.
- 3-Oxohexanoyl-CoA + H+ + NADH <=> (S)-3-Hydroxyhexanoyl-CoA + NAD+ in the cytosol. 3-hydroxyacyl-CoA dehydrogenase (3-oxohexanoyl-CoA) (EC 1.1.1.35), encoded by HMPREF1014_RS23025 and HMPREF1014_RS23025.
- 3-Oxooctanoyl-CoA + H+ + NADH <=> (S)-3-Hydroxyoctanoyl-CoA + NAD+ in the cytosol. 3-hydroxyacyl-CoA dehydrogenase (3-oxooctanoyl-CoA) (EC 1.1.1.35), encoded by HMPREF1014_RS23025 and HMPREF1014_RS23025.
- (S)-3-Hydroxyoctanoyl-CoA <=> H2O + trans-Oct-2-enoyl-CoA in the cytosol. 3-hydroxyacyl-CoA dehydratase (3-hydroxyoctanoyl-CoA) (EC 4.2.1.17), encoded by HMPREF1014_RS01860.
- 3-Oxodecanoyl-CoA + H+ + NADH <=> (S)-3-Hydroxydecanoyl-CoA + NAD+ in the cytosol. 3-hydroxyacyl-CoA dehydrogenase (3-oxodecanoyl-CoA) (EC 1.1.1.35), encoded by HMPREF1014_RS23025 and HMPREF1014_RS23025.
- (S)-3-Hydroxydecanoyl-CoA <=> trans-Dec-2-enoyl-CoA + H2O in the cytosol. 3-hydroxyacyl-CoA dehydratase (3-hydroxydecanoyl-CoA) (EC 4.2.1.17), encoded by HMPREF1014_RS01860.
- 3-Oxododecanoyl-CoA + H+ + NADH <=> (S)-3-Hydroxydodecanoyl-CoA + NAD+ in the cytosol. 3-hydroxyacyl-CoA dehydrogenase (3-oxododecanoyl-CoA) (EC 1.1.1.35), encoded by HMPREF1014_RS23025 and HMPREF1014_RS23025.
- (S)-3-Hydroxydodecanoyl-CoA <=> trans-Dodec-2-enoyl-CoA + H2O in the cytosol. 3-hydroxyacyl-CoA dehydratase (3-hydroxydodecanoyl-CoA) (EC 4.2.1.17), encoded by HMPREF1014_RS01860.
- 3-Oxotetradecanoyl-CoA + H+ + NADH <=> (S)-3-Hydroxytetradecanoyl-CoA + NAD+ in the cytosol. 3-hydroxyacyl-CoA dehydrogenase (3-oxotetradecanoyl-CoA) (EC 1.1.1.35), encoded by HMPREF1014_RS23025 and HMPREF1014_RS23025.
- (S)-3-Hydroxytetradecanoyl-CoA <=> H2O + trans-Tetradec-2-enoyl-CoA in the cytosol. 3-hydroxyacyl-CoA dehydratase (3-hydroxytetradecanoyl-CoA) (EC 4.2.1.17), encoded by HMPREF1014_RS01860.
- 3-oxopalmitoyl-CoA(4-) + H+ + NADH <=> (S)-3-Hydroxyhexadecanoyl-CoA + NAD+ in the cytosol. 3-hydroxyacyl-CoA dehydrogenase (3-oxohexadecanoyl-CoA) (EC 1.1.1.35), encoded by HMPREF1014_RS23025 and HMPREF1014_RS23025.
- (S)-3-Hydroxyhexadecanoyl-CoA <=> H2O + trans-Hexadec-2-enoyl-CoA in the cytosol. 3-hydroxyacyl-CoA dehydratase (3-hydroxyhexadecanoyl-CoA) (EC 4.2.1.17), encoded by HMPREF1014_RS01860.
- (3S)-3-Hydroxyadipyl-CoA + NAD+ => H+ + NADH + 3-Oxoadipyl-CoA in the cytosol. 3-hydroxyadipyl-CoA dehydrogenase (NADH) (EC 1.1.1.35), encoded by HMPREF1014_RS23025 and HMPREF1014_RS23025.
- Acetyl-ACP + H+ + Malonyl-[acyl-carrier protein] => acyl carrier protein + Acetoacetyl-ACP + CO2 in the cytosol. beta-ketoacyl-ACP synthase (EC 2.3.1.41), encoded by HMPREF1014_RS17865 and HMPREF1014_RS17860.
- Acetoacetyl-ACP + H+ + NADPH <=> (3R)-3-Hydroxyacyl-[acyl-carrier protein] + NADP+ in the cytosol. 3-oxoacyl-[acyl-carrier-protein] reductase (n-C4:0) (EC 1.1.1.100), encoded by HMPREF1014_RS06655 or HMPREF1014_RS24325 or HMPREF1014_RS09845 or HMPREF1014_RS04365 or HMPREF1014_RS05215 or HMPREF1014_RS01340 or HMPREF1014_RS17375.

Subsystem: Fatty acid synthesis